Pentose phosphate pathway in Salarias fasciatus

Class: Carbohydrate degradation. Proteins placed by automatic annotation (unreviewed entries).

Sub-pathway: D-ribose 5-phosphate from D-ribulose 5-phosphate (non-oxidative stage)
Step 1 of 1: ribose-5-phosphate isomerase (EC 5.3.1.6). Genes: rpia (A0A672HVZ2)
  aldehydo-D-ribose 5-phosphate = D-ribulose 5-phosphate [RHEA:14657]

Sub-pathway: D-glyceraldehyde 3-phosphate and beta-D-fructose 6-phosphate from D-ribose 5-phosphate and D-xylulose 5-phosphate (non-oxidative stage)
Step 2 of 3: transaldolase (EC 2.2.1.2). Genes: taldo1 (A0A672JF03)
  D-sedoheptulose 7-phosphate + D-glyceraldehyde 3-phosphate = D-erythrose 4-phosphate + beta-D-fructose 6-phosphate [RHEA:17053]

Sub-pathway: D-ribulose 5-phosphate from D-glucose 6-phosphate (oxidative stage)
Step 1 of 3: glucose-6-phosphate dehydrogenase (NADP(+)) (EC 1.1.1.49); glucose-6-phosphate dehydrogenase [NAD(P)(+)] (EC 1.1.1.363). Genes: LOC115407554 (A0A672GIA3)
  D-glucose 6-phosphate + NADP(+) = 6-phospho-D-glucono-1,5-lactone + NADPH + H(+) [RHEA:15841]
Step 2 of 3: 6-phosphogluconolactonase (EC 3.1.1.31). Genes: pgls (A0A672IB67)
  6-phospho-D-glucono-1,5-lactone + H2O = 6-phospho-D-gluconate + H(+) [RHEA:12556]

Not placed at a step:
Other members. Genes: h6pd (A0A672GP59), rpia (A0A672HW71)
